IMP biosynthesis via de novo pathway in Cognatundibacterium oligocarboniphilum

Class: Purine metabolism. Proteins placed by automatic annotation (unreviewed entries).

Sub-pathway: IMP from 5-formamido-1-(5-phospho-D-ribosyl)imidazole-4-carboxamide
Step 1 of 1: IMP cyclohydrolase (EC 3.5.4.10); phosphoribosylaminoimidazolecarboxamide formyltransferase (EC 2.1.2.3). Genes: purH (HV832_07170, A0A850QLL2)
  IMP + H2O = 5-formamido-1-(5-phospho-D-ribosyl)imidazole-4-carboxamide [RHEA:18445]
  (6R)-10-formyltetrahydrofolate + 5-amino-1-(5-phospho-beta-D-ribosyl)imidazole-4-carboxamide = 5-formamido-1-(5-phospho-D-ribosyl)imidazole-4-carboxamide + (6S)-5,6,7,8-tetrahydrofolate [RHEA:22192]

Sub-pathway: N(1)-(5-phospho-D-ribosyl)glycinamide from 5-phospho-alpha-D-ribose 1-diphosphate
Step 1 of 2: amidophosphoribosyltransferase (EC 2.4.2.14). Genes: purF (HV832_09740, A0A850QL37)
  5-phospho-beta-D-ribosylamine + L-glutamate + diphosphate = 5-phospho-alpha-D-ribose 1-diphosphate + L-glutamine + H2O [RHEA:14905]
Step 2 of 2: phosphoribosylamine--glycine ligase (EC 6.3.4.13). Genes: purD (HV832_04315, A0A850QJX7)
  5-phospho-beta-D-ribosylamine + glycine + ATP = N(1)-(5-phospho-beta-D-ribosyl)glycinamide + ADP + phosphate + H(+) [RHEA:17453]

Sub-pathway: N(2)-formyl-N(1)-(5-phospho-D-ribosyl)glycinamide from N(1)-(5-phospho-D-ribosyl)glycinamide (10-formyl THF route)
Step 1 of 1: phosphoribosylglycinamide formyltransferase 1 (EC 2.1.2.2). Genes: purN (HV832_05180, A0A850QDA5)
  N(1)-(5-phospho-beta-D-ribosyl)glycinamide + (6R)-10-formyltetrahydrofolate = N(2)-formyl-N(1)-(5-phospho-beta-D-ribosyl)glycinamide + (6S)-5,6,7,8-tetrahydrofolate + H(+) [RHEA:15053]

Sub-pathway: N(2)-formyl-N(1)-(5-phospho-D-ribosyl)glycinamide from N(1)-(5-phospho-D-ribosyl)glycinamide (formate route)
Step 1 of 1: phosphoribosylglycinamide formyltransferase 2 (EC 6.3.1.21). Genes: purT (HV832_02975, A0A850QKW3)
  N(1)-(5-phospho-beta-D-ribosyl)glycinamide + formate + ATP = N(2)-formyl-N(1)-(5-phospho-beta-D-ribosyl)glycinamide + ADP + phosphate + H(+) [RHEA:24829]

Sub-pathway: 5-amino-1-(5-phospho-D-ribosyl)imidazole from N(2)-formyl-N(1)-(5-phospho-D-ribosyl)glycinamide
Step 1 of 2: phosphoribosylformylglycinamidine synthase (EC 6.3.5.3). Genes: purL (HV832_09805, A0A850QPW7)
  N(2)-formyl-N(1)-(5-phospho-beta-D-ribosyl)glycinamide + L-glutamine + ATP + H2O = 2-formamido-N(1)-(5-O-phospho-beta-D-ribosyl)acetamidine + L-glutamate + ADP + phosphate + H(+) [RHEA:17129]
Step 2 of 2: phosphoribosylformylglycinamidine cyclo-ligase (EC 6.3.3.1). Genes: purM (HV832_11610, A0A850QGR8)
  2-formamido-N(1)-(5-O-phospho-beta-D-ribosyl)acetamidine + ATP = 5-amino-1-(5-phospho-beta-D-ribosyl)imidazole + ADP + phosphate + H(+) [RHEA:23032]

Sub-pathway: 5-amino-1-(5-phospho-D-ribosyl)imidazole-4-carboxylate from 5-amino-1-(5-phospho-D-ribosyl)imidazole (N5-CAIR route)
Step 1 of 2: 5-(carboxyamino)imidazole ribonucleotide synthase (EC 6.3.4.18). Genes: purK (HV832_11365, A0A850QH22), purK (HV832_16575, A0A850QSU2)
  5-amino-1-(5-phospho-beta-D-ribosyl)imidazole + hydrogencarbonate + ATP = 5-carboxyamino-1-(5-phospho-D-ribosyl)imidazole + ADP + phosphate + 2 H(+) [RHEA:19317]
Step 2 of 2: 5-(carboxyamino)imidazole ribonucleotide mutase (EC 5.4.99.18). Genes: purE (HV832_11370, A0A850QP11), purE (HV832_16570, A0A850QQ22)
  5-carboxyamino-1-(5-phospho-D-ribosyl)imidazole + H(+) = 5-amino-1-(5-phospho-D-ribosyl)imidazole-4-carboxylate [RHEA:13193]

Sub-pathway: 5-amino-1-(5-phospho-D-ribosyl)imidazole-4-carboxamide from 5-amino-1-(5-phospho-D-ribosyl)imidazole-4-carboxylate
Step 1 of 2: phosphoribosylaminoimidazolesuccinocarboxamide synthase (EC 6.3.2.6). Genes: purC (HV832_11375, A0A850QFU4)
  5-amino-1-(5-phospho-D-ribosyl)imidazole-4-carboxylate + L-aspartate + ATP = (2S)-2-[5-amino-1-(5-phospho-beta-D-ribosyl)imidazole-4-carboxamido]succinate + ADP + phosphate + 2 H(+) [RHEA:22628]
Step 2 of 2: adenylosuccinate lyase (EC 4.3.2.2). Genes: purB (HV832_06410, A0A850QE29)
  (2S)-2-[5-amino-1-(5-phospho-beta-D-ribosyl)imidazole-4-carboxamido]succinate = 5-amino-1-(5-phospho-beta-D-ribosyl)imidazole-4-carboxamide + fumarate [RHEA:23920]
  N(6)-(1,2-dicarboxyethyl)-AMP = fumarate + AMP [RHEA:16853]

Sub-pathway: formate from 10-formyl-5,6,7,8-tetrahydrofolate
Step 1 of 1: formyltetrahydrofolate deformylase (EC 3.5.1.10). Genes: purU (HV832_03105, A0A850QB61)
  (6R)-10-formyltetrahydrofolate + H2O = (6S)-5,6,7,8-tetrahydrofolate + formate + H(+) [RHEA:19833]
